Tetrahydrofolate biosynthesis in Allofrancisella frigidaquae

Class: Cofactor biosynthesis. Proteins placed by automatic annotation (unreviewed entries).

Sub-pathway: 2-amino-4-hydroxy-6-hydroxymethyl-7,8-dihydropteridine diphosphate from 7,8-dihydroneopterin triphosphate
Step 3 of 4: dihydroneopterin aldolase (EC 4.1.2.25). Genes: folB (E3E15_04045, A0A6M3HWE1)
  7,8-dihydroneopterin = 6-hydroxymethyl-7,8-dihydropterin + glycolaldehyde [RHEA:10540]

Sub-pathway: 7,8-dihydrofolate from 2-amino-4-hydroxy-6-hydroxymethyl-7,8-dihydropteridine diphosphate and 4-aminobenzoate
Step 1 of 2: dihydropteroate synthase (EC 2.5.1.15). Genes: folP (E3E15_04050, A0A6M3HTK4)
  (7,8-dihydropterin-6-yl)methyl diphosphate + 4-aminobenzoate = 7,8-dihydropteroate + diphosphate [RHEA:19949]

Sub-pathway: 5,6,7,8-tetrahydrofolate from 7,8-dihydrofolate
Step 1 of 1: dihydrofolate reductase (EC 1.5.1.3). Genes: E3E15_07030 (A0A6M3HV30)
  (6S)-5,6,7,8-tetrahydrofolate + NADP(+) = 7,8-dihydrofolate + NADPH + H(+) [RHEA:15009]

Not placed at a step:
Other members. Genes: E3E15_06805 (A0A6M3HV55)
